Glycolate biosynthesis in Pseudomonas laurylsulfatiphila

Class: Organic acid metabolism. Proteins placed by automatic annotation (unreviewed entries).

Sub-pathway: glycolate from 2-phosphoglycolate
Step 1 of 1: phosphoglycolate phosphatase (EC 3.1.3.18). Genes: CD175_18165 (A0A2S6FHB1)
  2-phosphoglycolate + H2O = glycolate + phosphate [RHEA:14369]
